Pathway: Phototransduction - Grus americana (Whooping crane)
KEGG pathway game04744
Organism: Grus americana (Whooping crane) (Eukaryotes > Animals > Birds > other Neoaves)
Genes are placed on KEGG's reference pathway by orthology. The organism may not use every step.
Only part of this genome's gene assignments is listed here.
Class: Organismal Systems > Sensory system

Interactions and regulation (reference wiring, genes placed by orthology):
Calcium cation binds GUCA1B group (GUCA1B, GUCA1A, GUCA1C, 129214901 [GUCA1]).
Calcium cation binds CALM3 group (CALM3, CALM2, CALM1, CALML4, 129214192 [CALM]).
CALM3 group inhibits CNGA1/CNGB1.
3',5'-Cyclic GMP binds CNGA1/CNGB1.
GRK1/GRK7 inhibits RHO/129196362 [RHO] by phosphorylation.
RHO/129196362 [RHO] activates GNB1.
GNB1 activates PDE6B/PDE6G.
SAG inhibits RHO/129196362 [RHO].
RGS9 inhibits GNB1.
Magnesium cation binds GUCA1B group.
RHO/129196362 [RHO] binds 11-cis-Retinal.
Retinal binds RHO/129196362 [RHO].
3',5'-Cyclic GMP dissociates from CNGA1/CNGB1.

Genes:
GRK1 (129197915): rhodopsin kinase [K00909; EC 2.7.11.14]
GRK7 (129210311): rhodopsin kinase [K00909; EC 2.7.11.14]
CALM3 (129200152): calmodulin [K02183]
CALM2 (129204339): calmodulin [K02183]
CALM1 (129206590): calmodulin [K02183]
CALML4 (129210725): calmodulin [K02183]
129214192: calmodulin [K02183]
129196362: rhodopsin [K04250]
RHO (129211277): rhodopsin [K04250]
GNB1 (129215955): guanine nucleotide-binding protein G(I)/G(S)/G(T) subunit beta-1 [K04536]
CNGA1 (129205520): cyclic nucleotide gated channel alpha 1 [K04948]
CNGB1 (129212469): cyclic nucleotide gated channel beta 1 [K04952]
GUCA1B (129196433): guanylate cyclase activator 1 [K08328]
GUCA1A (129196454): guanylate cyclase activator 1 [K08328]
GUCA1C (129201585): guanylate cyclase activator 1 [K08328]
129214901: guanylate cyclase activator 1 [K08328]
SLC24A1 (129210778): solute carrier family 24 (sodium/potassium/calcium exchanger), member 1 [K13749]
PDE6B (129199395): rod cGMP-specific 3',5'-cyclic phosphodiesterase subunit beta [K13756; EC 3.1.4.35]
PDE6G (129214663): retinal rod rhodopsin-sensitive cGMP 3',5'-cyclic phosphodiesterase subunit gamma [K13759]
RGS9 (129214806): regulator of G-protein signaling 9 [K13765]
SAG (129209826): S-arrestin [K19627]
